Organism: Leeuwenhoekiella nanhaiensis. Proteins placed by automatic annotation (unreviewed entries).

Sub-pathway: nicotinate D-ribonucleotide from nicotinate
Step 1 of 1: nicotinate phosphoribosyltransferase (EC 6.3.4.21). Genes: CJ305_15955 (A0A2G1VN99)
  5-phospho-alpha-D-ribose 1-diphosphate + nicotinate + ATP + H2O = nicotinate beta-D-ribonucleotide + ADP + phosphate + diphosphate [RHEA:36163]

Sub-pathway: quinolinate from L-kynurenine
Step 1 of 3: kynurenine 3-monooxygenase (EC 1.14.13.9). Genes: kmo (CJ305_17115, A0A2G1VMM4)
  L-kynurenine + NADPH + O2 + H(+) = 3-hydroxy-L-kynurenine + NADP(+) + H2O [RHEA:20545]
Step 2 of 3: kynureninase (EC 3.7.1.3). Genes: kynU (CJ305_17110, A0A2G1VMM3)
  3-hydroxy-L-kynurenine + H2O = 3-hydroxyanthranilate + L-alanine + H(+) [RHEA:25143]
  L-kynurenine + H2O = anthranilate + L-alanine + H(+) [RHEA:16813]
Step 3 of 3: 3-hydroxyanthranilate 3,4-dioxygenase (EC 1.13.11.6). Genes: nbaC (CJ305_06600, A0A2G1VS86)
  3-hydroxyanthranilate + O2 = (2Z,4Z)-2-amino-3-carboxymuconate 6-semialdehyde [RHEA:17953]

Sub-pathway: nicotinate D-ribonucleotide from quinolinate
Step 1 of 1: nicotinate-nucleotide diphosphorylase (carboxylating) (EC 2.4.2.19). Genes: nadC (CJ305_05995, A0A2G1VUR7)
  nicotinate beta-D-ribonucleotide + CO2 + diphosphate = quinolinate + 5-phospho-alpha-D-ribose 1-diphosphate + 2 H(+) [RHEA:12733]

Sub-pathway: deamido-NAD(+) from nicotinate D-ribonucleotide
Step 1 of 1: nicotinate-nucleotide adenylyltransferase (EC 2.7.7.18). Genes: nadD (CJ305_06765, A0A2G1VSB3)
  nicotinate beta-D-ribonucleotide + ATP + H(+) = deamido-NAD(+) + diphosphate [RHEA:22860]

Sub-pathway: NAD(+) from deamido-NAD(+) (ammonia route)
Step 1 of 1: NAD(+) synthase (EC 6.3.1.5). Genes: nadE (CJ305_03260, A0A2G1VXL9)
  deamido-NAD(+) + NH4(+) + ATP = AMP + diphosphate + NAD(+) + H(+) [RHEA:21188]

Pathway: NAD(+) biosynthesis (cofactor biosynthesis) in Leeuwenhoekiella nanhaiensis.
